L-homocysteine biosynthesis in Candidatus Kryptobacter tengchongensis

Class: Amino-acid biosynthesis. Proteins placed by automatic annotation (unreviewed entries).

Sub-pathway: L-homocysteine from S-adenosyl-L-homocysteine
Step 1 of 1: adenosylhomocysteinase (EC 3.13.2.1). Genes: ahcY (JGI24_01140, A0A656D0F5)
  S-adenosyl-L-homocysteine + H2O = L-homocysteine + adenosine [RHEA:21708]
